Bathy08g00970 targets (part 2 of 2)
Bathycoccus prasinos, PlantRegMap

Product: hypothetical protein
Method: promoter scan with the factor's binding motif, no further support

Genes with the motif in their promoter, continued:
Bathy04g03410, Bathy01g06520, Bathy11g01040, Bathy15g01670, Bathy15g00760, Bathy03g04670, Bathy02g02790, Bathy04g01230, Bathy09g02790, Bathy15g00270, Bathy11g00120, Bathy06g04120, Bathy14g02220, Bathy08g01360, Bathy08g01260, Bathy17g02030, Bathy15g02410, Bathy17g02130, Bathy14g03040, Bathy05g04470, Bathy12g03390, Bathy02g05340, Bathy01g06320, Bathy15g00240, Bathy07g03790,
Bathy01g05530, Bathy10g01360, Bathy16g01680, Bathy06g04970, Bathy02g05850, Bathy06g04210, Bathy03g03700, Bathy19g00580, Bathy11g01430, Bathy13g02150, Bathy03g01170, Bathy08g00220, Bathy10g01310, Bathy19g00290, Bathy06g03190, Bathy04g03500, Bathy10g01030, Bathy08g00640, Bathy09g03550, Bathy16g00710, Bathy03g04060, Bathy04g01550, Bathy01g00920, Bathy06g01270, Bathy15g02240,
Bathy13g00740, Bathy08g00190, Bathy10g03920, Bathy06g05200, Bathy12g03640, Bathy03g00410, Bathy09g00540, Bathy18g00220, Bathy03g03370, PsbA, Bathy02g03980, Bathy14g01930, Bathy02g03250, Bathy14g01620, Bathy03g05500, Bathy17g01570, Bathy11g02420, Bathy02g02620, Bathy12g02660, Bathy09g03100, Bathy01g06730, Bathy11g01050, Bathy05g01730, Rpl14, Bathy02g02180,
Bathy07g02640, Bathy01g01880, Bathy11g02400, Bathy11g01060, Bathy06g02610, Bathy06g03860, Bathy17g00490, Bathy09g02330, Bathy06g03480, Bathy07g00150, Bathy03g02240, Bathy10g02720, Bathy01g03180, Bathy03g02800, Bathy11g00550, Bathy07g00470, Bathy01g01970, Bathy02g00720, Bathy18g00410, Bathy15g01250, Bathy06g02830, Bathy04g02460, Bathy13g01850, Bathy09g04310, Bathy10g00320,
Bathy05g02480, Bathy11g03660, Bathy12g03560, Bathy04g01860, Bathy12g03370, Bathy12g01320, Bathy12g02970, Bathy18g00630, Bathy09g04130, Bathy05g02770, Bathy11g03310, Bathy01g00490, Bathy14g00490, Bathy18g01060, nad3, Bathy09g02140, Bathy06g01650, Bathy08g03130, Bathy02g05970, Bathy01g06990, Bathy05g03510, Bathy07g00320, Bathy07g00540, Bathy08g02620, Bathy04g04010,
Bathy06g04330, Bathy18g01430, Bathy03g01380, CycK, Bathy03g02190, Bathy07g01170, Bathy04g02790, Bathy18g01090, Bathy03g01220, Bathy01g06880, Bathy04g01450, Bathy06g04720, Bathy04g03350, PsaJ, Bathy12g00500, Bathy08g02220, Bathy02g05840, Bathy07g02520, Bathy10g03230, Bathy14g03250, Bathy10g00700, Bathy10g03740, Bathy07g01700, Bathy04g04160, Bathy01g05720,
Bathy01g05300, Bathy10g03470, Bathy05g01400, Bathy02g00380, Bathy02g01250, Bathy09g04300, Bathy01g02890, Bathy16g00010, Bathy03g00870, Bathy04g03830, Bathy03g02690, Bathy16g00870, Bathy04g03280, Bathy12g03630, Bathy01g04160, Bathy02g01190, Bathy10g01280, Bathy02g04450, Bathy03g05610, Bathy07g03000, Bathy03g01210, Bathy07g03660, Bathy02g00040, Bathy13g00480, Bathy17g00430,
Bathy03g01670, Bathy13g02680, Bathy04g04620, Bathy12g00080, Bathy02g05090, Bathy16g01460, Bathy18g00570, Bathy14g01020, Bathy08g00410, Bathy05g02270, Bathy12g00370, Bathy06g00950, Bathy08g00860, Bathy03g01430, Bathy17g01940, Bathy03g05450, Bathy10g02670, Bathy07g03850, Bathy06g02790, Bathy01g01170, Bathy17g01440, Bathy17g00160, Bathy08g01420, Bathy03g02210, Bathy11g02170,
Bathy18g00440, Bathy17g01990, Bathy14g02370, Bathy01g06140, Bathy04g03840, Bathy03g04560, Bathy09g01810, Bathy14g00190, Bathy03g01960, Bathy02g05710, Bathy01g01260, Bathy09g04430, Bathy02g00100, Bathy08g04350, Bathy10g02270, Bathy10g00290, Bathy08g01910, Bathy12g00180, Bathy05g00320, Bathy11g00050, Bathy10g01510, Bathy06g00860, Bathy13g01130, Atp9, Bathy09g03300,
Bathy02g04030, Bathy06g04110, Bathy05g00700, Bathy05g04340, Bathy01g05890, Bathy13g00990, Bathy14g00230, Bathy01g04590, Bathy03g02270, Bathy04g04840, Bathy07g03280, Bathy06g03620, Bathy01g01290, Bathy16g01240, Caf1, Bathy11g03290, Bathy12g01600, Bathy07g03410, Bathy10g01000, Bathy01g04210, Bathy05g04350, Bathy09g01020, Bathy04g01300, Bathy09g00260, Bathy13g00100,
Bathy03g03740, Bathy06g00810, Bathy04g04170, Bathy04g00150, Bathy10g01630, Bathy05g01240, Bathy01g01080, Bathy18g00120, Bathy10g03480, Bathy01g02300, Bathy05g02660, Bathy01g05840, Bathy11g00010, Bathy05g04460, Bathy06g04510, Bathy01g03980, Bathy07g04870, Bathy04g02580, Bathy09g03600, Bathy14g01720, Bathy14g03470, Bathy15g01550, Bathy12g02030, Bathy14g03140, Bathy03g04210,
Bathy10g03340, Bathy10g00990, Bathy06g04790, Bathy04g01740, PsbD, Bathy17g00220, Bathy07g02920, Bathy06g02920, Bathy10g02320, Bathy03g01180, Bathy03g05490, Bathy05g05030, Bathy10g00180, Bathy04g01490, COPG, Bathy04g03170, Bathy02g05870, Bathy04g02510, Bathy08g03980, Bathy17g00030, BathyCg00270, Bathy17g00310, Bathy11g01820, Bathy06g04440, Bathy08g04850,
Bathy09g02510, Bathy15g02480, Bathy17g02170, Bathy14g02150, Bathy13g01750, Bathy14g00690, RARS, Bathy14g00240, Bathy13g00510, Bathy02g05660, Bathy07g02680, Bathy01g00510, Bathy08g04780, Bathy08g04680, Bathy07g02940, Bathy03g00720, Bathy14g02260, Bathy11g02190, Bathy10g03710, Bathy14g02440, Bathy03g00890, Bathy10g03010, Bathy07g00600, Bathy06g03170, Bathy05g00770,
Bathy01g05940, Bathy10g00830, Bathy19g00470, Bathy04g04710, Bathy02g04040, Bathy14g00150, Bathy13g01520, Bathy08g03030, Bathy06g01910, Bathy05g01000, Bathy01g05760, Bathy06g03910, Bathy14g01200, Bathy08g02610, Bathy13g01320, Bathy01g00160, Bathy08g00170, PsbI, Bathy05g01450, Bathy05g00020, Bathy08g05060, Bathy13g01450, Bathy04g03250, Bathy04g00890, Bathy14g00810,
Bathy04g04530, Bathy16g01450, Bathy12g00560, Bathy08g00370, Bathy03g02950, Bathy15g00580, Bathy13g01900, Bathy09g00190, Bathy14g02620, Bathy06g04810, Bathy14g02940, Bathy09g02390, Bathy09g01510, Bathy07g01270, Bathy17g01250, Bathy06g00470, Bathy07g00250, Bathy04g03780, Bathy10g01290, Bathy02g05020, Bathy02g04690, Bathy07g02980, Bathy13g01000, Bathy06g02850, Bathy11g02980,
Bathy06g01230, Bathy10g00730, Bathy05g01010, Bathy10g03650, Bathy15g00030, Bathy04g04520, Bathy11g00500, Bathy14g02230, Bathy04g00970, Bathy13g01270, Bathy16g02520, Bathy11g00810, Bathy03g05510, Bathy01g05290, Bathy02g05700, Bathy15g00230, Bathy09g03320, Bathy06g00270, Bathy04g02820, Bathy10g01740, Bathy18g00920, Bathy02g01000, Bathy07g03530, Bathy14g03240, Bathy15g00900,
Bathy08g04170, Bathy08g02780, Bathy10g03940, Bathy13g01530, Bathy07g02770, Bathy11g02750, Bathy05g01560, Bathy04g03600, Bathy09g03470, Bathy12g00260, atp4, Bathy14g00430, Bathy09g01920, Bathy04g04000, Bathy05g03070, Bathy10g02770, Bathy08g02430, Bathy06g04760, Bathy02g06050, Bathy03g03120, Bathy08g04590, Bathy02g03360, Bathy14g01270, Bathy08g00200, Bathy06g01040,
Bathy02g01260, Bathy13g00790, Bathy06g02540, Bathy07g02470, Bathy06g01010, Bathy09g01610, Bathy03g00930, Bathy02g02160, Bathy05g04850, Bathy10g01890, Bathy12g03000, Bathy03g02330, Bathy02g04440, Bathy11g00920, Bathy01g01500, Bathy05g00110, Bathy11g00110, atp6, Bathy10g00470, Bathy15g01300, Bathy13g00330, Bathy03g00200, Bathy02g04640, Bathy09g00530, Bathy01g00370,
Bathy08g03910, Bathy19g00060, Bathy04g01160, Bathy04g01540, Bathy13g00060, Bathy08g00090, Bathy05g01080, Bathy04g00990, Bathy14g03090, Bathy13g01060, Bathy05g03770, Bathy02g05820, Bathy19g00310, Bathy16g02210, Bathy10g03820, Bathy04g01410, Bathy09g03630, Bathy09g04490, Bathy01g02990, Bathy14g02070, Bathy15g02560, Bathy14g01910, Bathy03g00770, Bathy04g02380, Bathy13g02040,
Bathy03g04820, Bathy12g03360, Bathy06g02260, Bathy10g00630, Bathy03g01000, Bathy09g01030, PsbH, Bathy08g04440, Bathy01g00760, Bathy01g01130, Bathy07g00030, Bathy11g03360, Bathy07g02690, Bathy04g03330, Bathy04g03140, Bathy09g00390, Bathy13g02890, Bathy19g00630, Bathy02g05540, Bathy03g02860, AtpE, Bathy08g03070, Bathy05g00580, Bathy18g01340, Bathy09g02780,
Bathy06g00100, Bathy02g00020, Bathy13g00640, Bathy07g00800, Bathy01g05850, Bathy02g00350, Bathy03g05140, Bathy02g03310, Bathy16g01840, Bathy09g03540, Bathy06g02770, Bathy05g00960, Bathy14g02840, Bathy07g04560, Bathy01g03160, Bathy03g00740, Bathy14g03065, Bathy06g02660, Bathy16g00020, Bathy03g04520, Bathy09g01200, Bathy18g00020, Bathy02g03120, Bathy12g01190, AtpH,
Bathy12g00050, Bathy01g07010, Bathy07g02180, Bathy10g04230, Bathy15g00660, Bathy06g04500, Bathy04g03650, COG4, Bathy09g00140, Bathy06g01240, Bathy08g04750, Bathy07g00780, Bathy07g04200, Bathy17g01530, Bathy08g02500, Bathy14g02950, Bathy04g04950, Bathy13g00650, Bathy04g04920, Bathy11g01010, Bathy06g00490, Bathy02g05160, Bathy04g01850, Bathy06g05190, Bathy07g02780,
Bathy14g03520, Bathy04g04990, Bathy03g04880, Bathy08g01250, Bathy03g04260, Bathy03g03580, Bathy08g02490, Bathy01g01220, Bathy18g01030, Bathy14g00260, Bathy13g02760, Bathy04g00100, Bathy02g05330, Bathy04g01910, Bathy06g03660, Bathy12g03300, Bathy16g01260, Bathy07g00490, Bathy07g03240, Bathy01g06230, Bathy14g02530, Bathy08g00940, Bathy09g02100, Bathy06g02480, Bathy13g01040,
Bathy01g02450, Bathy19g00620, Bathy18g00370, Bathy02g00260, Bathy08g00700, Bathy01g02680, Bathy01g04270, Bathy08g03760, Bathy05g04480, Bathy13g00820, Bathy04g00800, Bathy01g05220, Bathy13g00420, Bathy17g02220, Bathy09g02920, Bathy12g03680, Bathy04g02830, Bathy07g01410, Bathy17g01080, Bathy03g04920, Bathy02g00360, Bathy07g03120, Bathy02g00830, Bathy17g01410, Bathy05g02340,
Bathy05g03940, Bathy05g01870, Bathy17g00200, Bathy12g00690, Bathy16g02550, Bathy14g01900, Bathy12g02230, Bathy12g02530, Bathy16g01320, UhpC, Bathy11g00140, Bathy07g04230, Bathy15g02580, Bathy06g04490, Bathy05g04870, Bathy10g02970, Bathy07g00350, Bathy11g03880, Bathy04g03090, Bathy05g01430, Bathy06g03200, Bathy09g00040, Bathy13g01890, Bathy04g05110, Bathy14g01940,
Bathy17g00050, Bathy01g05360, Bathy18g01320, Bathy14g01810, Bathy18g00330, Bathy04g01390, Bathy08g02140, Bathy15g00120, Bathy05g04800, Bathy03g01130, Bathy09g03730, Bathy04g02720, Bathy06g04130, Bathy08g00520, Bathy14g00090, Bathy19g00180, Bathy02g03970, Bathy08g03170, Bathy06g04570, Bathy08g04930, Bathy06g00240, Bathy08g00250, Bathy05g01880, Bathy06g03980, Bathy05g04260,
Bathy15g02430, Bathy08g03060, Bathy16g01170, Bathy05g02310, Bathy07g00910, Bathy04g02070, Bathy07g03030, Bathy16g00840, Bathy16g00860, Bathy16g01710, Bathy12g01060, Bathy18g00940, Bathy13g01350, Bathy03g03730, Bathy07g04710, Bathy07g01960, Bathy14g03230, Bathy12g03860, Bathy01g04220, Bathy08g03930, Bathy12g03650, Bathy12g00510, Bathy02g03080, Bathy09g02560, Bathy11g02990,
Bathy04g00710, Bathy16g00280, Bathy04g00540, Bathy11g00150, Bathy16g00100, Bathy10g02850, Bathy10g02110, Bathy06g04250, Bathy10g01990, Bathy05g00250, Bathy06g04820, Bathy18g01110, Bathy11g00900, Bathy08g00360, Rps3, Bathy12g03660, Bathy09g04620, Bathy03g01010, Bathy15g02490, Bathy09g02130, Bathy01g05690, Bathy01g05730, Bathy12g02340, Bathy07g01230, Bathy02g04270,
Bathy09g02600, Rps13, Bathy11g02740, Bathy15g01460, Bathy07g01420, Bathy17g00940, Bathy12g03030, Bathy01g01790, Bathy13g00630, Bathy11g02890, Bathy03g00270, Bathy13g01050, Bathy06g00480, Bathy13g02410, Bathy11g01520, Bathy14g00680, Bathy04g03360, Bathy06g01510, Bathy16g00740, Bathy13g01560, Rps18, Bathy19g00460, Bathy04g04700, Bathy08g00740, Bathy08g04550,
Bathy01g04860, Bathy08g04860, Bathy09g01900, Bathy03g00710, Bathy18g01450, Bathy12g00020, Bathy01g04730, Bathy09g04070, Bathy17g00870, Bathy08g03560, Bathy18g01120, Bathy57g00030, Bathy16g02450, Bathy06g03820, Bathy15g02060, nad7, Bathy14g03480, Bathy03g04830, Bathy18g00180, Bathy15g02210, Bathy17g00260, Bathy08g03750, Bathy04g03160, Bathy03g04680, Bathy04g01660,
Bathy02g03110, Bathy16g02390, Bathy03g03750, Bathy03g05400, Bathy11g00760, Bathy09g02840, Bathy03g00340, Bathy14g02945, Bathy14g02540, Bathy01g06550, Bathy07g00630, Bathy13g02310, Bathy02g02680, Bathy07g00920, Bathy02g02990, Bathy07g02200, Bathy07g03460, Bathy07g04090, Bathy07g04680, Bathy09g04650, Bathy16g01160, Bathy11g03260, Bathy03g04690, Bathy06g02910, Bathy10g03720,
Bathy04g01510, Bathy09g00370, Bathy16g01720, Bathy07g00040, Bathy11g02520, Bathy03g02970, Bathy09g04420, Bathy07g04400, Bathy06g01740, Bathy16g00200, Rpl23, Bathy17g02160, Bathy12g00970, Bathy14g01640, Bathy12g03050, Bathy05g03580, Bathy02g05350, Bathy16g01330, Bathy11g03280, Bathy03g05240, Bathy06g02670, Bathy15g02160, Bathy13g02790, Bathy03g04780, Bathy06g01700,
Bathy05g00080, Bathy03g00070, Bathy19g00530, Bathy07g03220, Bathy07g03250, Bathy10g02080, Bathy13g01730, Bathy07g02390, Bathy11g00580, Bathy15g02370, Bathy14g02210, Bathy06g03920, Bathy18g00160, Bathy01g06200, Bathy05g00090, Bathy12g00680, Bathy02g02450, Bathy01g05480, Bathy15g00820, Bathy08g01890, Bathy13g02580, Bathy03g01090, Bathy10g02650, Bathy09g01940, Bathy08g02260,
Bathy01g03430, Bathy01g02630, Bathy05g03060, Bathy01g00450, Bathy01g01890, Bathy04g05030, Bathy16g01880, Bathy14g02600, Bathy01g03550, Bathy10g00160, Bathy12g03060, Bathy02g00770, Bathy07g04890, Bathy03g05710, Bathy06g01580, Bathy07g03810, Bathy03g00090, Bathy03g05620, Bathy02g05800, Bathy14g01360, Bathy16g01980, Bathy17g01070, Bathy12g00220, Bathy13g02080, Bathy14g01630,
Bathy07g03820, Bathy10g00960, Bathy12g01830, Bathy04g03120, Bathy04g02970, Bathy01g01740, Bathy15g00680, Bathy06g02690, Bathy15g01060, Bathy18g01140, Bathy01g05790, Bathy02g03040, Bathy18g00760, Bathy05g00630, Bathy15g02710, Bathy01g05700, Bathy10g00800, Bathy06g03370, Bathy08g04920, Bathy04g05040, Bathy07g03060, Bathy14g01180, Bathy01g00790, Bathy09g03610, Bathy18g00380,
Bathy02g00050, Bathy09g01520, Bathy02g02520, RPB2, Bathy09g00850, Bathy04g00640, Bathy01g06160, Bathy06g03930, Bathy03g01510, Bathy07g00110, Bathy18g00720, Bathy03g03890, Bathy15g02440, Bathy19g00240, Bathy16g02560, Bathy15g02530, Bathy08g00440, Bathy15g00350, Bathy04g01590, Bathy11g03640, Bathy04g02710, Bathy08g04300, Bathy02g00110, Bathy15g00770, Bathy01g06540,
Bathy08g01240, Bathy16g02510, Bathy02g05860, Bathy03g05630, Bathy06g00970, Bathy16g00210, Bathy02g02290, Bathy15g02090, Bathy01g00290, Bathy09g04360, Bathy10g00520, Bathy09g01120, Bathy01g04890, Bathy13g01010, Bathy03g04090, Bathy12g00720, Bathy01g00750, Bathy11g03840, Bathy02g01490, Bathy07g04000, Bathy01g00460, Bathy05g04410, Bathy02g03030, Bathy06g00160, Bathy04g04140,
Bathy01g06090, Bathy07g04500, Bathy12g03340, Bathy19g00130, Bathy13g01120, Bathy14g01190, Bathy01g01490, Bathy02g04810, Bathy04g02700, Bathy13g00380, Bathy13g02590, Bathy16g01960, Bathy01g01710, Bathy04g02260, Bathy12g01880, Bathy12g00140, Bathy05g04910, Bathy02g02760, Bathy18g01460, Bathy08g01990, Bathy08g04620, Bathy08g04790, Bathy01g04180, Bathy08g00460, Bathy05g04080,
Bathy09g03200, Bathy10g03580, Bathy01g07370, Bathy07g04550, Bathy11g03380, Bathy04g03430, Bathy07g02670, Bathy02g04390, Bathy12g03710, PsbK, Bathy08g04090, PsbL, Bathy02g02340, Bathy01g01480, Bathy06g03540, Bathy02g02950, Bathy01g04810, Bathy14g01760, Bathy12g01900, Bathy01g00710, Bathy06g00460, Bathy13g00170, Bathy08g01280, Bathy06g01750, Bathy01g02640,
Bathy18g01440, Bathy08g04200, Bathy01g01540, Bathy09g01090, Bathy06g04350, Bathy14g01060, Bathy06g04300, Bathy12g00620, Bathy16g00490, Bathy11g01000, Bathy15g00130, Bathy09g00740, Bathy07g00120, Bathy13g02030, Bathy07g00230, Bathy15g02600, Bathy06g01940, Bathy06g05050, Bathy05g00850, Bathy01g00610, Bathy08g00960, Bathy14g01250, Bathy16g00040, Bathy07g02170, Bathy17g00140,
Rps14, Bathy03g01570, Bathy01g05960, Bathy02g02080, Bathy09g02850, Bathy13g01460, Bathy14g02850, Bathy14g02960, Bathy04g03870, Bathy06g03080, Bathy15g00090, Bathy06g02840, Bathy14g02450, Bathy07g03170, Bathy15g02070, Bathy10g01210, Bathy07g00330, Bathy06g04940, Bathy02g02630, Bathy02g04210, Bathy15g02380, Bathy12g00870, Bathy14g01920, Bathy07g01770, Bathy06g02140,
Bathy03g03350, Bathy07g03270, Bathy05g00260, Bathy14g01990, Bathy06g00290, Bathy05g03300, Bathy14g00140, Bathy03g04300, Bathy04g04770, Bathy04g04780, Bathy05g03540, Bathy01g02210, Bathy03g03710, Bathy10g01240, Bathy04g04630, Bathy14g01100, Bathy04g01340, Bathy02g06040, Bathy16g00340, Bathy15g00940, Bathy15g01720, Bathy07g01090, Bathy01g06970, Bathy05g02870, Bathy17g00040,
Bathy01g05920, Bathy16g00430, Bathy16g00360, Bathy06g03900, Bathy02g04940, Bathy11g00100, Bathy01g05100, Bathy02g02540, Bathy08g04140, Bathy06g00990, Bathy17g00710, Bathy04g01040, Bathy06g02950, Bathy03g05730, Bathy08g02470, Bathy17g01950, Bathy14g03380, Bathy14g02970, Bathy12g00530, Bathy15g00160, Bathy11g03240, Bathy09g01620, PsbN, Bathy05g04960, Bathy11g01370,
Bathy06g03180, Bathy12g00660, Bathy02g05310, Bathy19g00670, Bathy14g03120, Bathy08g02000, Bathy13g01710, Bathy09g02080, Bathy01g05000, Bathy02g01320, Bathy02g00860, Bathy05g01340, Bathy03g00060, Bathy01g02490, Bathy07g03640, Bathy11g01710, Bathy17g01490, Bathy14g01800, Bathy07g02410, Bathy05g04860, Bathy19g00320, Bathy03g00040, Bathy13g00750, Bathy12g00490, Bathy03g03030,
Bathy06g04000, Bathy14g00050, Bathy10g03610, Bathy01g02430, Bathy06g00660, Bathy04g04230, Bathy05g04880, Bathy01g07330, Bathy15g00630, Bathy16g00400, Bathy15g02050, Bathy06g02890, Bathy15g01420, Bathy11g03030, Bathy07g00880, Bathy12g00190, Bathy02g04180, Bathy14g03310, Bathy04g04080, Bathy14g02770, Bathy09g00690, Bathy12g01270, Bathy07g04670, Bathy14g00540, Bathy12g03690,
Bathy12g03150, Bathy17g01880, Bathy04g01470, Bathy03g00290, Bathy02g02560, Bathy05g04760, Bathy11g03820, Bathy07g01570, Bathy07g03100, Bathy13g00730, Bathy01g03310, Bathy14g03190, Bathy07g00810, Bathy05g02720, Bathy16g01300, Bathy16g01230, Bathy11g00570, Bathy01g06250, Bathy04g02330, Bathy10g04030, Bathy02g00930, Bathy10g03220, Bathy11g02380, Bathy06g04690, Bathy14g01370,
Bathy10g03350, Bathy04g00250, Bathy08g01010, Bathy08g00330, Bathy12g01020, Bathy07g03550, Bathy02g05220, Bathy02g01770, Bathy02g02440, Bathy12g00380, Bathy19g00650, Bathy09g01110, Bathy15g00830, Bathy05g00890, Bathy04g05080, Bathy18g01040, Bathy15g01450, Bathy02g04070, Bathy01g06430, Bathy03g03440, Bathy14g00990, Bathy18g00420, Bathy06g04410, Bathy05g00100, Bathy03g03130,
Bathy04g01720, Bathy14g00600, Bathy10g03690, Bathy10g02840, Bathy06g00820, Bathy06g04620, Bathy08g03400, Bathy11g03830, Bathy10g00560, Bathy09g02410, Bathy09g04590, Bathy13g02270, Bathy03g02050, Bathy01g00410, Bathy10g00650, Bathy17g00340, Bathy01g03090, Bathy01g04850, Bathy07g02050, Bathy09g02180, Bathy08g00180, Bathy12g00670, Bathy05g01090, Rps4, Bathy12g03040,
Bathy02g01630, Bathy14g03130, Bathy18g00400, Bathy12g02170, Bathy03g00210, Bathy12g03290, Bathy02g04420, Bathy04g04240, Bathy03g05350, Bathy14g02200, Bathy09g02580, Bathy15g02020, Bathy05g03570, Bathy13g01680, Bathy03g00170, Bathy06g03770, Bathy06g02350, Bathy02g01310, Bathy14g02700, Bathy01g01860, Bathy02g06130, Bathy17g01910, Bathy05g02490, Bathy05g03980, Bathy15g02250,
Bathy09g02190, Bathy01g02420, Bathy04g03380, Bathy02g05480, Bathy02g05760, Bathy11g02090, Bathy11g03870, Bathy01g03270, Bathy13g01810, Bathy07g01660, Bathy14g00930, Bathy13g02510, Bathy06g04850, Bathy15g01660, Bathy11g03910, Bathy12g01110, Bathy17g00060, AtpI, Bathy12g00980, Bathy02g00540, Bathy01g01210, Bathy03g02990, Bathy15g02420, Bathy05g04940, Bathy18g01160,
Bathy19g00190, Bathy01g07070, Bathy05g04270, Bathy09g03040, Bathy16g02070, Bathy03g05520, Bathy13g02570, Bathy03g01590, Bathy09g02030, Bathy02g03060, Bathy16g00390, Bathy01g07170, NAD_kinase, Bathy08g00980, Bathy09g00430, Bathy04g01460, Bathy08g02690, Bathy16g00450, Bathy09g02960, Bathy14g01350, Bathy05g02050, Bathy15g01390, Bathy09g00730, Bathy10g03570, Bathy08g01750,
Bathy07g04140, Bathy01g00170, Bathy04g04890, Bathy09g02730, Bathy05g00970, Bathy01g05340, Bathy14g00910, Bathy17g01930, Bathy15g02540, Bathy14g00650, Bathy09g03830, Bathy05g04930, Bathy13g02540, Bathy05g04010, Bathy10g03910, Bathy10g01480, Bathy01g06920, Bathy10g03890, Bathy03g05220, Bathy05g04000, Bathy16g02350, Bathy02g01020, Bathy16g02360, nad10, Bathy08g03490,
Bathy04g00760, Bathy13g01660, Bathy03g00640, Bathy01g06590, Bathy02g01170, Bathy14g02750, Bathy10g01300, Bathy17g00410, Bathy14g03340, Bathy11g03000, Bathy09g01840, Bathy06g03340, Bathy08g03740, Bathy09g04410, Bathy16g00760, Bathy11g01440, Bathy03g01840, Bathy03g02300, Bathy02g03770, Bathy02g00870, Bathy19g00050, Bathy01g02670, Bathy02g01600, Bathy01g03070, Bathy12g01960,
Bathy11g00340, Bathy02g01200, Bathy03g04370, Bathy03g02370, Bathy05g01050, Bathy03g05670, Bathy01g01140, Bathy07g04460, Bathy16g01030, Bathy18g00250, Bathy02g05200, Bathy01g04290, Bathy02g04100, Bathy15g00780, Bathy11g00310, Bathy09g02200, Bathy01g07060, Bathy05g03620, Bathy05g00340, Bathy05g02160, Bathy11g00450, Bathy10g04290, Bathy02g05750, Bathy03g01780, Bathy02g04380,
Bathy03g00810, Bathy06g04700, Bathy01g03420, Bathy05g00160, Bathy10g01850, Bathy12g01140, Bathy04g02430, Bathy13g00010, Bathy05g05190, Bathy06g03260, Bathy07g00500, Bathy12g00450, Bathy05g03390, Bathy14g03170, Bathy05g01250, Bathy11g01140, Bathy07g03360, Bathy07g03420, Bathy09g00890, Bathy03g01200, Bathy10g01340, Bathy08g02830, Bathy07g00410, Bathy14g01030, Bathy04g01580,
Bathy03g05280, Bathy01g05520, Bathy17g00640, Bathy09g03590, Bathy07g01110, Bathy17g01090, Bathy06g02240, Bathy10g01100, Bathy10g00970, Bathy02g02870, Bathy02g00920, Rps11, Bathy09g00920, Bathy03g00520, Bathy09g02590, Bathy18g00450, Bathy04g03850, Bathy07g03500, Bathy10g01640, Bathy02g00680, Bathy01g05010, Bathy18g01230, Bathy05g02730, Bathy12g00520, Bathy07g02190,
Bathy08g02290, Bathy03g02120, Bathy15g00910, Bathy06g03840, Bathy04g00780, Bathy02g02550, Bathy01g00720, Bathy11g01280, Bathy08g01090, Bathy12g02350, Bathy04g04790, Bathy10g00760, Bathy04g02480, Bathy11g01220, Bathy12g01470, Bathy10g00690, Bathy12g02910, Bathy18g00900, Bathy12g00940, Bathy07g02380, Bathy07g03910, Bathy03g05070, Bathy14g01600, Bathy01g03890, Bathy01g04510,
Bathy15g01410, Bathy09g01650, Bathy05g00640, Bathy04g00870, Bathy01g02920, Bathy02g03500, Bathy12g03080, Bathy18g01050, Bathy12g01620, Bathy04g01770, Bathy10g00050, Bathy04g00630, Bathy08g01920, Bathy16g02030, BathyMg00127, Bathy03g03600, Bathy07g02370, Bathy01g02750, Bathy03g02380, Bathy16g01730, Bathy02g01940, Bathy09g01980, Bathy08g00340, Bathy03g02980, Bathy08g04410,
Bathy04g00030, Bathy08g03310, Bathy07g03840, Bathy11g02390, Bathy07g00180, Bathy01g01270, Bathy09g01770, Bathy03g04190, Bathy09g02060, Bathy06g05140, Bathy05g03830, Bathy02g05930, Bathy05g04970, Bathy01g03480, Bathy05g04650, Bathy01g07400, Bathy11g01630, Bathy06g03720, Bathy01g05900, Bathy03g03550, Bathy13g01290, Bathy14g03360, Bathy08g03650, Bathy12g00910, PsbJ,
Bathy01g02310, Bathy06g00220, Bathy15g01750, Bathy08g03940, Bathy03g03650, Bathy02g05230, Bathy01g01850, Bathy11g02610, Bathy03g05190, Bathy06g01630, Bathy12g03260, Bathy02g03140, Bathy10g03000, Bathy03g00400, Bathy06g00450, Bathy16g01040, Bathy12g02570, Bathy08g04580, Bathy15g02730, Bathy14g01730, Bathy07g04120, Bathy06g00760, Bathy08g03200, Bathy07g02210, Bathy02g00560,
Bathy16g02150, Bathy15g01500, Bathy16g01220, Bathy14g02780, Bathy10g02260, Bathy17g00950, Bathy06g05040, Bathy04g03960, Bathy13g02050, Bathy06g02810, Bathy10g00360, Bathy02g00030, Bathy07g00140, Bathy18g00390, Bathy08g04340, Bathy05g03360, Bathy08g02320, Bathy07g02720, Bathy05g01230, Bathy05g03870, Bathy10g03640, Bathy18g01220, Bathy10g02070, Bathy11g01830, Bathy01g01780,
Bathy07g03230, Bathy14g01310, Bathy03g01030, Bathy02g04900, Bathy11g03780, Bathy03g04960, Bathy05g04640, Bathy13g00050, Bathy01g07030, Bathy03g02750, Bathy03g05600, Bathy03g03470, Bathy09g01850, Bathy09g00910, Bathy06g04470, Bathy02g04650, Bathy10g01170, Bathy09g00290, Bathy11g00560, Bathy07g04520, Bathy08g03320, Bathy01g03490, Bathy10g03980, Bathy03g01140, Bathy02g05830,
Bathy13g00240, Bathy10g01800, Bathy12g01030, Bathy17g01450, Bathy06g01390, Bathy11g00670, Rpl20, Bathy02g05920, Bathy10g03760, Bathy15g02500, Bathy04g01790, Bathy03g02400, Bathy11g02480, Bathy01g06900, Bathy02g05080, Bathy01g00780, Bathy02g00420, Bathy02g03620, Bathy13g02960, Bathy06g04480, Bathy10g01410, Bathy14g00200, Bathy01g01430, nad6, Bathy04g01170,
Bathy06g00110, Bathy04g05100, Bathy12g00320, Bathy04g02200, Bathy07g01030, PTPA, Bathy07g02070, Bathy08g03450, Bathy09g00180, Bathy06g03470, Bathy14g02460, Bathy14g02550, Bathy09g02450, Bathy12g00860, Bathy03g03500, Bathy04g01220, Bathy02g00080, Bathy01g07100, Bathy14g03070, PsaI, Bathy18g00110, Bathy11g02210, Bathy14g03260, Bathy05g04950, Bathy10g02750,
Bathy03g03850, Bathy02g02900, Bathy12g00550, Bathy12g01720, Bathy04g00040, Bathy10g01230, Bathy10g00370, Bathy11g02960, Bathy13g00830, Bathy07g03210, Bathy04g04760, Bathy02g01050, Bathy01g07080, Bathy13g00470, Bathy01g06220, Bathy03g02680, Bathy01g01050, Bathy10g00450, Bathy11g01970, Bathy07g00080, Bathy02g01970, Bathy01g04150, Bathy05g01350, Bathy01g04000, Bathy03g05640,
Bathy01g07040, Bathy06g02900, Bathy08g00010, Bathy18g01360, Bathy02g00370, Bathy09g01570, Bathy09g03530, Bathy17g00880, Bathy09g01910, Bathy13g02320, Bathy07g00190, Bathy04g02150, Bathy10g03150, Bathy10g00820, Bathy09g02290, Bathy09g04240, Bathy06g03610, Bathy06g02570, Bathy08g03890, Bathy08g04330, Bathy06g01090, Bathy06g01840, Bathy02g02500, Bathy06g01990, Bathy01g04900,
Bathy15g01510, Bathy12g03670, Bathy14g03020, Bathy01g01800, Bathy07g02480, Bathy01g07260, Bathy10g03990, Bathy13g01630, Bathy03g02260, Bathy12g00990, Rps12, Bathy06g03650, Bathy10g03630, Bathy07g01940, Bathy08g02730, Bathy10g02280, Bathy08g00570, Bathy03g03460, Bathy03g02000, Bathy06g01570, Bathy02g05580, Bathy11g03710, Bathy09g02480, Rps8, Bathy05g01130,
Bathy04g04740, Bathy14g01740, Bathy10g00310, Bathy15g00480, Bathy10g04110, Bathy03g04150, Bathy08g00210, Bathy17g00150, Bathy14g03270, Bathy06g01850, Bathy14g00380, Bathy07g02760, Bathy02g01090, Bathy14g00780, Bathy09g00270, Bathy03g01800, Bathy01g00770, Bathy02g05010, Bathy08g01590, Bathy11g00990, Bathy06g03150, Bathy07g02280, Bathy03g01870, Bathy08g00350, Bathy11g00770,
Bathy18g01280, Bathy06g03890, Bathy18g01010, Bathy12g02770, Bathy11g02600, Bathy16g01770, Bathy08g01350, Bathy05g04020, Bathy19g00020, Bathy07g04250, Bathy15g02520, Bathy01g03560, Bathy10g03450, Bathy09g04260, Bathy05g04920, Bathy08g01300, Bathy01g03950, Bathy08g04500, Bathy12g03610, Bathy14g03450, Bathy16g02490, Bathy09g00300, Bathy04g04650, Bathy09g01790, Bathy03g01370,
Bathy12g00340, Bathy01g04770, Bathy01g07200, Bathy04g00560, Bathy04g02980, Bathy11g01360, Bathy07g04540, Bathy17g00460, Bathy16g00290, Bathy13g01830, Bathy03g03830, Bathy03g00360, Bathy15g02170, Bathy14g00510, Bathy01g04800, Bathy02g01240, Bathy08g04480, Bathy13g00800, Bathy18g01210, Bathy09g02700, Bathy06g00720, Bathy03g02550, Bathy08g02510, BETAC-AD, Bathy15g00020,
Bathy12g01080, Bathy05g03800, Bathy02g03890, Bathy01g05550, Bathy15g02510, Bathy05g03210, Bathy16g01690, Bathy01g07050, Bathy02g04090, Bathy14g00350, Bathy06g03850, Bathy03g04470, Bathy10g03200, Bathy07g02450, Bathy10g00440, Bathy09g03620, Bathy15g00140, Bathy01g05460, Bathy09g01190, Bathy13g02610, Bathy01g04370, Bathy17g00230, Bathy01g04380, Bathy03g00150, Bathy01g05820,
Bathy10g01540, Bathy08g00550, Bathy02g01080, Bathy07g03990, Bathy12g00310, Bathy08g04945, Bathy12g03090, Bathy09g04340, Bathy06g01960, Bathy01g03400, Bathy03g05260
